A KEGG organism pathway
Organism: Luteibacter rhizovicinus DSM 16549 (Prokaryotes > Bacteria > other Gammaproteobacteria > Luteibacter)
The steps and any description are KEGG's general ones. This genome's genes are matched to them by orthology.

## Interactions and regulation (reference wiring, genes placed by orthology)
BJI69_00540 [cqsA] is linked to BJI69_00530 [cqsS] via CAI-1.
BJI69_04250 [qseC]/BJI69_12450 [qseC] activates BJI69_04255 [qseB]/BJI69_12410 [qseB]/BJI69_12445 [qseB] and BJI69_07705 [kdpE]/BJI69_08890 [kdpE] by phosphorylation.
BJI69_04255 [qseB]/BJI69_12410 [qseB]/BJI69_12445 [qseB] represses expression of BJI69_20715 [fusK] and BJI69_20710 [fusR].
BJI69_20715 [fusK] activates BJI69_20710 [fusR] by phosphorylation.
BJI69_04850 [crp] induces expression of BJI69_15480 [zur].

## Genes
BJI69_00540: hypothetical protein [K10915; EC 2.3.-.-]
BJI69_00530: hypothetical protein [K10916; EC 2.7.13.3, 3.1.3.-]
BJI69_00425: RNA chaperone Hfq [K03666]
BJI69_10280: anthranilate synthase component I [K01657; EC 4.1.3.27]
BJI69_04875: anthranilate/aminodeoxychorismate synthase component II [K01658; EC 4.1.3.27]
BJI69_04045: hypothetical protein [K18101; EC 2.4.1.-]
BJI69_12205: 3-deoxy-7-phosphoheptulonate synthase [K01626; EC 2.5.1.54]
BJI69_04250: two-component sensor histidine kinase [K07645; EC 2.7.13.3]
BJI69_12450: two-component sensor histidine kinase [K07645; EC 2.7.13.3]
BJI69_04255: DNA-binding response regulator [K07666]
BJI69_12410: DNA-binding response regulator [K07666]
BJI69_12445: DNA-binding response regulator [K07666]
BJI69_07705: DNA-binding response regulator [K07667]
BJI69_08890: DNA-binding response regulator [K07667]
BJI69_20715: sensor histidine kinase [K20263; EC 2.7.13.3]
BJI69_20710: DNA-binding response regulator [K20264]
BJI69_06680: hypothetical protein [K10555]
BJI69_06690: hypothetical protein [K10556]
BJI69_06685: hypothetical protein [K10557]
BJI69_06695: hypothetical protein [K10558]
BJI69_08880: MBL fold metallo-hydrolase [K13075; EC 3.1.1.81]
BJI69_14020: long-chain-fatty-acid--CoA ligase [K01897; EC 6.2.1.3]
BJI69_04850: transcriptional regulator Crp [K10914]
BJI69_15480: Fur family transcriptional regulator [K09823]
BJI69_02965: riboflavin biosynthesis protein RibD [K11752; EC 3.5.4.26, 1.1.1.193]
BJI69_17460: hypothetical protein [K09936]
BJI69_17465: hypothetical protein [K09936]
BJI69_07245: membrane protein insertase YidC [K03217]
BJI69_12680: hypothetical protein [K14645; EC 3.4.21.-]
BJI69_12005: preprotein translocase subunit SecE [K03073]
BJI69_15795: preprotein translocase subunit SecG [K03075]
BJI69_12170: preprotein translocase subunit SecY [K03076]
BJI69_02795: preprotein translocase subunit YajC [K03210]
BJI69_03655: preprotein translocase subunit SecA [K03070; EC 7.4.2.8]
BJI69_05415: protein-export chaperone SecB [K03071]
BJI69_00795: signal recognition particle protein [K03106; EC 3.6.5.4]
BJI69_18305: phospholipase C, phosphocholine-specific [K01114; EC 3.1.4.3]
BJI69_15400: phospholipase C, phosphocholine-specific [K01114; EC 3.1.4.3]
BJI69_12420: phospholipase [K01114; EC 3.1.4.3]

This pathway is Quorum sensing - Luteibacter rhizovicinus DSM 16549.
KEGG pathway lrz02024
Class: Cellular Processes > Cellular community - prokaryotes

Quorum sensing (QS) is a regulatory system that allows bacteria to share information about cell density and adjust gene expression accordingly. All QS bacteria produce and release chemical signal molecules called autoinducers (AIs) that increase in concentration as a function of cell density. The most commonly studied AIs belong to one of the following three categories: acylated homoserine lactones, also referred to as AI-1, used by Gram-negative bacteria; peptide signals, used by Gram-positive bacteria; and AI-2, used by both Gram-negative and Gram-positive bacteria. QS can be divided into at least 4 steps: production of AIs by the bacterial cell; release of AIs, either actively or passively, into the surrounding environment; recognition of AIs by specific receptors; and leading to changes in gene regulation once they exceed a threshold concentration. The processes controlled by QS include virulence, competence, conjugation, antibiotic production, motility, sporulation, and biofilm formation.
